Nucleotides and nucleic acids in Nitrosospira briensis Nsp8
Subsystem of EMBL GEMs Nitrosospira briensis Nsp8, a genome-scale metabolic model of Nitrosospira briensis Nsp8. It holds 3 reactions and 1 gene.
The model file names no subsystems; reactions are grouped by the subsystem or pathway that their identifiers have in BiGG, VMH, KEGG or MetaCyc, so a group may be only a fragment of its pathway.

reaction | equation | compartment | EC | gene rule | PMID
3  nucleotidase  3  AMP | H2O + 3'-AMP -> Adenosine + Phosphate | cytosol | 3.1.3.6 | - | -
Deoxycytidine kinase | ATP + Deoxycytidine -> ADP + DCMP + H+ | cytosol | 2.7.1.145, 2.7.1.213, 2.7.1.74 | - | -
Deoxyinosine kinase | ATP + Deoxyinosine -> ADP + DIMP | cytosol | - | WP_074793474.1 | -